Organism: Fuscibacter oryzae. Proteins placed by automatic annotation (unreviewed entries).

Sub-pathway: L-tryptophan from chorismate
Step 1 of 5: anthranilate synthase (EC 4.1.3.27). Genes: trpE (JI744_10805, A0A8J7MVX1)
  chorismate + L-glutamine = anthranilate + pyruvate + L-glutamate + H(+) [RHEA:21732]
Step 2 of 5: anthranilate phosphoribosyltransferase (EC 2.4.2.18). Genes: trpD (JI744_10820, A0A8J7MS23)
  N-(5-phospho-beta-D-ribosyl)anthranilate + diphosphate = 5-phospho-alpha-D-ribose 1-diphosphate + anthranilate [RHEA:11768]
Step 3 of 5: phosphoribosylanthranilate isomerase (EC 5.3.1.24). Genes: trpF (JI744_17195, A0A8J7MWC2)
  N-(5-phospho-beta-D-ribosyl)anthranilate = 1-(2-carboxyphenylamino)-1-deoxy-D-ribulose 5-phosphate [RHEA:21540]
Step 4 of 5: indole-3-glycerol-phosphate synthase (EC 4.1.1.48). Genes: trpC (JI744_10830, A0A8J7SW69)
  1-(2-carboxyphenylamino)-1-deoxy-D-ribulose 5-phosphate + H(+) = (1S,2R)-1-C-(indol-3-yl)glycerol 3-phosphate + CO2 + H2O [RHEA:23476]
Step 5 of 5: tryptophan synthase (EC 4.2.1.20). Genes: trpA (JI744_12620, A0A8J7SUX3), trpB (JI744_05995, A0A8J7SVB4)
  (1S,2R)-1-C-(indol-3-yl)glycerol 3-phosphate + L-serine = D-glyceraldehyde 3-phosphate + L-tryptophan + H2O [RHEA:10532]

Pathway: L-tryptophan biosynthesis (amino-acid biosynthesis) in Fuscibacter oryzae.
